D-alanine biosynthesis in Escherichia coli APEC O1

Class: Amino-acid biosynthesis. Proteins placed by automatic annotation (unreviewed entries).

Sub-pathway: D-alanine from L-alanine
Step 1 of 1: alanine racemase (EC 5.1.1.1). Genes: dadX (APECO1_302, A0A0H2YYA0), alr (APECO1_2414, A0A0H2Z5J4)
  L-alanine = D-alanine [RHEA:20249]
